Cellular respiration > pyruvate oxidation > mitochondrial pyruvate dehydrogenase complex > component E1 heterodimer > subunit beta
Aegilops tauschii, MapMan bin assignment (PLAZA 5.0)

Identifier: 2.2.1.1.2
Parent bin: Cellular respiration > pyruvate oxidation > mitochondrial pyruvate dehydrogenase complex > component E1 heterodimer

Genes assigned to this bin (2):
- AET5Gv20679100
- AET7Gv20645300
